Organism: Homo sapiens
Modification: phosphorylation
Evidence: text mining, prediction, high-throughput screens or automatic expansion of pathway diagrams; not curated as such by hand; the effect may be indirect

Proteins and sites reported downstream:
- PTK2: Tyr397 [REACH; PMID 24533083]

Upstream protein: ITGB4
Protein name: Integrin beta-4